Coenzyme metabolism > NAD/NADP biosynthesis > Preiss-Handler salvage pathway > nicotinate phosphoribosyltransferase (NAPRT)
Actinidia chinensis, MapMan bin assignment (PLAZA 5.0)

Identifier: 7.9.2.2
Parent bin: Coenzyme metabolism > NAD/NADP biosynthesis > Preiss-Handler salvage pathway

Genes assigned to this bin (3):
- Actinidia12044
- Actinidia03793
- Actinidia16477
